Target: Sox11
Organism: Rattus norvegicus (translated from human by orthology)
Identifier: P0C1G9
Protein name: Transcription factor SOX-11

Regulation collected from pathway and interaction resources:
1. A0A0G2JSI8 regulates transcription of Sox11 [HTRIdb; PMID 20610535]
2. Chd8 (ATP-dependent chromatin remodeler CHD8) represses transcription of Sox11 [SIGNOR; PMID 32839322]
3. Phosphorylation at Ser133 by Prkaca [PhosphoSite]
4. Phosphorylation at Ser244 by Gsk3b [PhosphoSite]
5. Phosphorylation at Ser289 by Gsk3b [PhosphoSite]